Peptostreptococcus anaerobius SB204
===================================

Carbohydrate-active enzymes of this genome, by CAZy family (locus or protein name [GenBank protein]).
Taxonomy ID: 1261
Lineage: cellular organisms; Bacteria; Bacillati; Bacillota; Clostridia; Peptostreptococcales; Peptostreptococcaceae; Peptostreptococcus
Glycoside Hydrolases (GH) in 8 proteins; GlycosylTransferases (GT) in 17 proteins; Carbohydrate Esterases (CE) in 3 proteins

GH1 (1): M1L67_09080 [XUR98911.1]
GH13 (1): M1L67_00430 [XUR99131.1]
GH23 (2): M1L67_02920 [XUR99608.1]; M1L67_09835 [XUR99052.1]
GH65 (1): M1L67_00425 [XUR99130.1]
GH73 (2): M1L67_03980 [XUR99812.1]; M1L67_03430 [XUR99706.1]
GH123 (1): M1L67_03745 [XUR99766.1]
GT2 (7): M1L67_05665 [XUR98308.1]; M1L67_05195 [XUR98215.1]; M1L67_06135 [XUR98396.1]; M1L67_05685 [XUR98312.1]; M1L67_05680 [XUR98311.1]; M1L67_04795 [XUR99973.1]; M1L67_01285 [XUR99295.1]
GT4 (3): M1L67_08595 [XUR98846.1]; M1L67_05975 [XUR98368.1]; M1L67_08610 [XUR98849.1]
GT28 (3): M1L67_06580 [XUR98480.1]; M1L67_00220 [XUR99123.1]; M1L67_05330 (MurG) [XUR98242.1]
GT51 (2): M1L67_04125 [XUR99839.1]; M1L67_02175 [XUR99468.1]
GT119 (1): M1L67_06200 (RodA) [XUR98409.1]
GT125 (1): M1L67_05670 [XUR98309.1]
CE4 (2): M1L67_06575 [XUR98479.1]; M1L67_04245 [XUR99863.1]
CE9 (1): M1L67_06835 (NagA) [XUR98529.1]